EMBL GEMs Nitratifractor salsuginis DSM 16511: Threonine and Lysine Metabolism
Organism: Nitratifractor salsuginis DSM 16511
12 reactions and 14 genes.
The model file names no subsystems; reactions are grouped by the subsystem or pathway that their identifiers have in BiGG, VMH, KEGG or MetaCyc, so a group may be only a fragment of its pathway.

1. Aspartate kinase (ASPK), EC 2.7.2.4
   L-Aspartate + ATP <=> 4-Phospho-L-aspartate + ADP  (cytosol)
   Genes: WP_013553601.1

2. Aspartate-semialdehyde dehydrogenase (ASAD), EC 1.2.1.11
   L-Aspartate 4-semialdehyde + NADP+ + Phosphate <=> 4-Phospho-L-aspartate + H+ + NADPH  (cytosol)
   Genes: WP_013553964.1

3. Homoserine dehydrogenase (NADPH) (HSDy), EC 1.1.1.3
   L-Homoserine + NADP+ <=> L-Aspartate 4-semialdehyde + H+ + NADPH  (cytosol)
   Genes: WP_013554780.1

4. Dihydrodipicolinate synthase (DHDPS)
   L-Aspartate 4-semialdehyde + Pyruvate => 2,3-Dihydrodipicolinate + H+ + 2 H2O  (cytosol)
   Genes: WP_013553873.1

5. Dihydrodipicolinate reductase (NADPH) (DHDPRy), EC 1.3.1.26
   2,3-Dihydrodipicolinate + H+ + NADPH => NADP+ + 2,3,4,5-Tetrahydrodipicolinate  (cytosol)
   Genes: WP_013553628.1

6. Tetrahydrodipicolinate succinylase (THDPS), EC 2.3.1.117
   H2O + Succinyl-CoA + 2,3,4,5-Tetrahydrodipicolinate => CoA + N-Succinyl-2-L-amino-6-oxoheptanedioate  (cytosol)
   Genes: WP_013554812.1

7. Succinyldiaminopimelate transaminase (SDPTA), EC 2.6.1.17
   2-Oxoglutarate + N-Succinyl-LL-2,6-diaminoheptanedioate <=> L-Glutamate + N-Succinyl-2-L-amino-6-oxoheptanedioate  (cytosol)
   Genes: WP_013554564.1 or WP_013554936.1

8. Homoserine kinase (HSK), EC 2.7.1.39
   ATP + L-Homoserine => ADP + H+ + O-Phospho-L-homoserine  (cytosol)
   Genes: WP_013554828.1

9. Threonine synthase (THRS), EC 4.2.3.1
   H2O + O-Phospho-L-homoserine => Phosphate + L-Threonine  (cytosol)
   Genes: WP_013553364.1

10. Succinyl-diaminopimelate desuccinylase (SDPDS), EC 3.5.1.18
   H2O + N-Succinyl-LL-2,6-diaminoheptanedioate => LL-2,6-Diaminoheptanedioate + Succinate  (cytosol)
   Genes: WP_013554584.1

11. Diaminopimelate epimerase (DAPE), EC 5.1.1.7
   LL-2,6-Diaminoheptanedioate <=> Meso-2,6-Diaminoheptanedioate  (cytosol)
   Genes: WP_013553003.1

12. Diaminopimelate decarboxylase (DAPDC), EC 4.1.1.20
   Meso-2,6-Diaminoheptanedioate + H+ => CO2 + L-Lysine  (cytosol)
   Genes: WP_013554474.1 or WP_042204062.1